# Vesicle trafficking > post-Golgi trafficking > vesicle tethering > TRAPP-II complex-specific components

Organism: Cucumis sativus L.
Source: MapMan bin assignment (PLAZA 5.0)

Vesicle trafficking > post-Golgi trafficking > vesicle tethering > TRAPP-II complex-specific components > component TRS120/VAN4 (1):
- CsaV3_4G036860

Vesicle trafficking > post-Golgi trafficking > vesicle tethering > TRAPP-II complex-specific components > component TRS130/CLUB (1):
CsaV3_3G044490

Vesicle trafficking > post-Golgi trafficking > vesicle tethering > TRAPP-II complex-specific components > component TRAPPC2L (1):
- CsaV3_7G001110

Vesicle trafficking > post-Golgi trafficking > vesicle tethering > TRAPP-II complex-specific components > component TRAPPC13 (1):
CsaV3_1G012160

Vesicle trafficking > post-Golgi trafficking > vesicle tethering > TRAPP-II complex-specific components > plant-specific component TRIPP (1):
- CsaV3_5G032370

Identifier: 22.3.4.6
Parent bin: Vesicle trafficking > post-Golgi trafficking > vesicle tethering
Child terms with annotated genes: Vesicle trafficking > post-Golgi trafficking > vesicle tethering > TRAPP-II complex-specific components > component TRS120/VAN4 (1); Vesicle trafficking > post-Golgi trafficking > vesicle tethering > TRAPP-II complex-specific components > component TRS130/CLUB (1); Vesicle trafficking > post-Golgi trafficking > vesicle tethering > TRAPP-II complex-specific components > component TRAPPC2L (1); Vesicle trafficking > post-Golgi trafficking > vesicle tethering > TRAPP-II complex-specific components > component TRAPPC13 (1); Vesicle trafficking > post-Golgi trafficking > vesicle tethering > TRAPP-II complex-specific components > plant-specific component TRIPP (1)
